Tetrahydrofolate biosynthesis in Alloiococcus otitis ATCC 51267

Class: Cofactor biosynthesis. Proteins placed by automatic annotation (unreviewed entries).

Sub-pathway: 2-amino-4-hydroxy-6-hydroxymethyl-7,8-dihydropteridine diphosphate from 7,8-dihydroneopterin triphosphate
Step 3 of 4: dihydroneopterin aldolase (EC 4.1.2.25). Genes: HMPREF9698_01531 (K9E8F3)
  7,8-dihydroneopterin = 6-hydroxymethyl-7,8-dihydropterin + glycolaldehyde [RHEA:10540]
Step 4 of 4: 2-amino-4-hydroxy-6-hydroxymethyldihydropteridine diphosphokinase (EC 2.7.6.3). Genes: HMPREF9698_01532 (K9E701)
  6-hydroxymethyl-7,8-dihydropterin + ATP = (7,8-dihydropterin-6-yl)methyl diphosphate + AMP + H(+) [RHEA:11412]

Sub-pathway: 7,8-dihydrofolate from 2-amino-4-hydroxy-6-hydroxymethyl-7,8-dihydropteridine diphosphate and 4-aminobenzoate
Step 1 of 2: dihydropteroate synthase (EC 2.5.1.15). Genes: HMPREF9698_00476 (K9EDR1)
  (7,8-dihydropterin-6-yl)methyl diphosphate + 4-aminobenzoate = 7,8-dihydropteroate + diphosphate [RHEA:19949]

Sub-pathway: 5,6,7,8-tetrahydrofolate from 7,8-dihydrofolate
Step 1 of 1: dihydrofolate reductase (EC 1.5.1.3). Genes: HMPREF9698_00446 (K9EDP1)
  (6S)-5,6,7,8-tetrahydrofolate + NADP(+) = 7,8-dihydrofolate + NADPH + H(+) [RHEA:15009]
